TCA cycle (plant)

Organism: Beta vulgaris
Source: Plant Reactome R-BVU-1119533; GO: tricarboxylic acid cycle (GO:0006099)

Inferred computationally, by protein orthology, from the curated rice pathway; names of forms and residue numbers follow that pathway's proteins.

Parent pathway: Generation of precursor metabolites and energy

Steps in order:

Step 1. oxaloacetate + acetyl-CoA + H2O => citrate + CoA-SH
Equation: OA + Ac-CoA + H2O => CIT + CoA-SH
Location: mitochondrial matrix
Enzyme or catalyst: Homologues of citrate synthase (LOC_OS02G10070.1), obsolete citrate (Si)-synthase activity (EC 2.3.3.1)
Where:
  OA = oxaloacetate(2-)
  Ac-CoA = acetyl-CoA(4-)
  CIT = citrate(3-)
  CoA-SH = coenzyme A(4-)
  Homologues of citrate synthase (LOC_OS02G10070.1) = any of BVRB_9g219850, LOC104890070
Follows, from another pathway: pyruvate + CoA-SH + NAD+ => acetyl-CoA + CO2 + NADH + H+ (in Mitochondrial pyruvate metabolism)
Next: step 2

Step 2. citrate <=> isocitrate
Equation: CIT => ISCIT
Location: mitochondrial matrix
Enzyme or catalyst: LOC104891689, aconitate hydratase activity (EC 4.2.1.3)
Where:
  ISCIT = D-threo-isocitrate(3-)
Next: step 3

Step 3. isocitrate + NAD+ => 2-oxoglutarate + CO2 + NADH + H+
Equation: ISCIT + NAD+ => 2OG + CO2 + NADH + H+
Location: mitochondrial matrix
Enzyme or catalyst: IDH (NAD) complex, isocitrate dehydrogenase (NAD+) activity (EC 1.1.1.41)
Where:
  2OG = 2-oxoglutarate(2-)
  IDH (NAD) complex = complex of Homologues of IDH (NAD) r2 (LOC_OS04G40310.1, LOC104898674
  Homologues of IDH (NAD) r2 (LOC_OS04G40310.1 = any of LOC104903827, LOC104897748
Next: step 4

Step 4. 2-oxoglutarate + coA-SH + NAD+ => succinyl-CoA + CO2 + NADH + H+
Equation: 2OG + CoA-SH + NAD+ => SUCC-CoA + CO2 + NADH + H+
Location: mitochondrial matrix
Enzyme or catalyst: OGDH complex, obsolete oxoglutarate dehydrogenase (NAD+) activity (EC 1.2.1.105)
Where:
  SUCC-CoA = succinyl-CoA(5-)
  OGDH complex = complex of LOC104904371, LOC104884603, LPDE3-1 (LOC_OS01G22520.1) (LOC104889141)
Next: step 5

Step 5. succinyl-CoA + ADP + orthophosphate => succinate + ATP + CoA-SH
Equation: SUCC-CoA + ADP + Pi => SUCCA + ATP + CoA-SH
Location: mitochondrial matrix
Enzyme or catalyst: SCS dimer, succinate-CoA ligase (ADP-forming) activity (EC 6.2.1.5)
Where:
  SUCCA = succinate(2-)
  SCS dimer = complex of LOC104902563, LOC104895384
Next: step 6

Step 6. succinate + ubiquinone => fumarate + ubiquinol
Equation: SUCCA [mitochondrial matrix] + CoQ [mitochondrial inner membrane] => FUMA [mitochondrial matrix] + QH2 [mitochondrial inner membrane]
Enzyme or catalyst: SDH complex [mitochondrial inner membrane], succinate dehydrogenase (quinone) activity (EC 1.3.5.1)
Where:
  CoQ = coenzyme Q10
  FUMA = fumarate(2-)
  QH2 = ubiquinol
  SDH complex = complex of LOC104895015, SDH2 subunits, Ghost homologue of SDH3 subunits, Ghost homologue of SDH4 (LOC_Os01g70980)
  SDH2 subunits = any of LOC104902827, LOC104895692
Next: step 7

Step 7. fumarate + H2O <=> malate
Equation: FUMA + H2O => MAL
Location: mitochondrial matrix
Enzyme or catalyst: LOC104895486, fumarate hydratase activity (EC 4.2.1.2)
Where:
  MAL = (S)-malate(2-)
Next: step 8

Step 8. MAL [mitochondrial matrix]->PYR [mitochondrial matrix]
Equation: MAL + NAD+ => PYR + NADH + H+ + CO2
Location: mitochondrial matrix
Enzyme or catalyst: LOC104888560, malate dehydrogenase (decarboxylating) (NAD+) activity (EC 1.1.1.39)
Where:
  PYR = pyruvate

Genes (16): BVRB_9g219850, LOC104884603, LOC104888560, LOC104889141, LOC104890070, LOC104891689, LOC104895015, LOC104895384, LOC104895486, LOC104895692, LOC104897748, LOC104898674, LOC104902563, LOC104902827, LOC104903827, LOC104904371